1-deoxy-D-xylulose 5-phosphate biosynthesis in Paenibacillus borealis

Class: Metabolic intermediate biosynthesis. Proteins placed by automatic annotation (unreviewed entries).

Sub-pathway: 1-deoxy-D-xylulose 5-phosphate from D-glyceraldehyde 3-phosphate and pyruvate
Step 1 of 1: 1-deoxy-D-xylulose-5-phosphate synthase (EC 2.2.1.7). Genes: dxs (PBOR_24525, A0A089LE27)
  D-glyceraldehyde 3-phosphate + pyruvate + H(+) = 1-deoxy-D-xylulose 5-phosphate + CO2 [RHEA:12605]
